Pathway: Pathways of neurodegeneration - multiple diseases - Neogale vison (American mink) (part 1 of 2)
KEGG pathway nvs05022
Organism: Neogale vison (American mink) (Eukaryotes > Animals > Mammals > Carnivora)
Derived from the reference map by orthology, which does not show that the pathway is active here.
Class: Human Diseases > Neurodegenerative disease

Interactions and regulation (reference wiring, genes placed by orthology):
Key: -> activation, -| inhibition, => induced expression, =| repressed expression, --- binding, -+- dissociation, ..> indirect effect, -/- lost interaction, ... state change.
Protein --- UBA52 group (UBA52, RPS27A, UBB, UBC, 122900613 [RP-L40e], 122901119 [RP-L40e], 122907279 [RP-S27Ae], 122912786 [RP-S27Ae], 122893108 [UBB_C])
PRNP -| the complex of PSMA6 group (PSMA6, PSMA2, PSMA4, PSMA8, PSMA7, PSMA5, PSMA1, PSMA3, PSMB6, PSMB7, PSMB3, PSMB2, PSMB5, PSMB1, PSMB4, 122905440 [PSMA1]) + PSMC2 group (PSMC2, PSMC1, PSMC4, PSMC6, PSMC3, PSMC5, PSMD2, PSMD1, PSMD3, PSMD9, PSMD12, PSMD11, PSMD6, PSMD7, PSMD13, PSMD4, PSMD14, PSMD8, ADRM1, SEM1, 122898887 [PSMC1], 122898006 [PSMC4], 122914576 [PSMC6])
SOD1 -| the complex of PSMA6 group + PSMC2 group
SNCA -| the complex of PSMA6 group + PSMC2 group
Amyloid beta protein 40/Amyloid beta protein 42 -| the complex of PSMA6 group + PSMC2 group
HTT -| the complex of PSMA6 group + PSMC2 group
TARDBP -> PSMA6 group (indirect effect)
Amyloid beta protein 40/Amyloid beta protein 42 -> CHRM1/CHRM3/CHRM5; GRIN1 group (GRIN1, GRIN2A, GRIN2B, GRIN2C, GRIN2D)
Amyloid beta protein 40/Amyloid beta protein 42 -> GRM5 (indirect effect)
CHRM1/CHRM3/CHRM5 -> GNAQ
GNAQ -> PLCB3 group (PLCB3, PLCB1, PLCB4, PLCG1)
PLCB3 group -> Diacylglycerol; D-myo-Inositol 1,4,5-trisphosphate
Diacylglycerol -> PRKCA/PRKCB/PRKCG
PRKCA/PRKCB/PRKCG -| TRPC3
D-myo-Inositol 1,4,5-trisphosphate -> ITPR1/ITPR2/ITPR3
GRM5 -> GNAQ
Acetylcholine -> CHRM1/CHRM3/CHRM5
SPTBN2 -| GRM1 (phosphorylation)
GRM1 -> GNAQ
UBE2L3/UBE2L6/122892274 [UBE2L3] --- UBA52 group
PRNP -> GRIN1 group (indirect effect)
PSEN1/PSEN2 -> ITPR1/ITPR2/ITPR3; RYR1/RYR2/RYR3
VAPB -| ATF6
ATF6 => DDIT3; HSPA5; XBP1/122896017 [XBP1]
UBA1/UBA7 --- UBA52 group
L-Glutamate -> GRM5; GRIN1 group; GRIA1 group (GRIA1, GRIA2, GRIA3, GRIA4)
PDYN -> GRIN1 group
HTT -/- DLG4
DLG4 -> GRIN1 group
PRKN -> PLCB3 group
HTT -> ITPR1/ITPR2/ITPR3
ATXN2L/ATXN2/ATXN3 -> ITPR1/ITPR2/ITPR3
Calcium cation -> CALML3 group (CALML3, CALML4, CALM1, CALML6, CALM3, CALM2, 122891509 [CALM])
CALML3 group -> PPP3CA group (PPP3CA, PPP3CC, PPP3CB, PPP3R2)
PPP3CA group -> BAD (dephosphorylation)
BAD -> 122902631 [CYC]/122902991 [CYC]/122904917 [CYC] (indirect effect)
122902631 [CYC]/122902991 [CYC]/122904917 [CYC] -> CASP9
CASP9 -> CASP3
SOD1 -| HSPA5
HSPA5 -| ATF6; ERN1; EIF2AK3
ERN1 -> XBP1/122896017 [XBP1]; TRAF2
TRAF2 -> MAP3K5; 122912245 [CASP12]
MAP3K5 -> MAP2K7
MAP2K7 -> MAPK10/MAPK8/MAPK9 (phosphorylation)
XBP1/122896017 [XBP1] => DDIT3
EIF2AK3 -> EIF2S1
EIF2S1 -> ATF4
ATF4 => DDIT3
SNCA -| HSPA5
Amyloid beta protein 40/Amyloid beta protein 42 -> CACNA1B group (CACNA1B, CACNA1C, CACNA1D, CACNA1F, CACNA1S); 122893809 [CHRNA7]; FAS
FAS -> FADD
FADD -> CASP8
CASP8 -> BID/122889094 [BID]
BID/122889094 [BID] -> BAX; BAK1
PRNP -| CACNA1B group
HTT -| STX1A
STX1A -| CACNA1B group
PRNP -| HSPA5
HTT -> MAP3K10
MAP3K10 -> MAP2K7 (phosphorylation)
Rotenone -| ND1 group (ND1, ND2, ND3, ND4, ND4L, ND5, ND6, NDUFV1, NDUFV2, NDUFV3, NDUFA1, NDUFA2, NDUFA3, COXFA4L2, COXFA4, NDUFA5, NDUFA6, NDUFA7, NDUFA8, NDUFA9, NDUFA10, NDUFAB1, NDUFA11, NDUFA12, NDUFA13, NDUFB1, NDUFB2, NDUFB3, NDUFB4, NDUFB5, NDUFB6, NDUFB7, NDUFB8, NDUFB9, NDUFB10, NDUFB11, NDUFS1, NDUFS2, NDUFS3, NDUFS4, NDUFS5, NDUFS6, NDUFS7, NDUFS8, NDUFC1, NDUFC2, 122915592 [NDUFA1], 122894691 [NDUFA4], 122897372 [NDUFA4], 122903641 [NDUFA4], 122909800 [NDUFB4], 122897039 [NDUFS5], 122906214 [NDUFS5], 122908823 [NDUFS5], 122892467 [NDUFC1], 122903016 [NDUFC1])
FASLG -> FAS
1-Methyl-4-phenylpyridinium -| ND1 group
PINK1 -| ND1 group
SNCA -| ND1 group
TARDBP -| ND1 group
LRRK2 -> 122902631 [CYC]/122902991 [CYC]/122904917 [CYC] (indirect effect)
HTT -/- the complex of HIP1 + IFT57 + CASP8
the complex of HIP1 + IFT57 + CASP8 -> CASP3
122912245 [CASP12] -> CASP3
Maneb -| CYTB group (CYTB, 122910115 [UQCRFS1], 122911488 [UQCRFS1], 122904230 [CYC1], 122909454 [QCR1], 122895793 [QCR2], 122899923 [QCR6], 122889565 [QCR7], 122892438 [QCR7], 122899957 [QCR7], 122904422 [QCR7], 122889942 [QCR8], 122891839 [QCR8], 122902031 [QCR9], 122909942 [QCR10])
SOD1 -| VDAC1/122900317 [VDAC1]/122904870 [VDAC1]; TOMM40/TOMM40L
SOD1 -> Superoxide/Hydrogen peroxide (indirect effect)
Amyloid beta protein 40/Amyloid beta protein 42 -| COX3 group (COX3, COX1, COX2, COX7A2L, 122911162 [COX4], 122915598 [COX4], 122893690 [COX5A], 122915687 [COX5B], 122894239 [COX6A], 122895433 [COX6A], 122903357 [COX6A], 122891980 [COX6B], 122911559 [COX6B], 122912869 [COX6B], 122913938 [COX6B], 122896390 [COX6C], 122914073 [COX6C], 122897493 [COX7A], 122903450 [COX7A], 122905394 [COX7A], 122911585 [COX7A], 122889784 [COX7B], 122897159 [COX7B], 122900125 [COX7B], 122897479 [COX7C], 122910059 [COX7C], 122917769 [COX7C], 122914556 [COX8])
HTT -| SDHA group (SDHA, SDHB, SDHC, SDHD, 122910054 [SDHC]); CYTB group
BCL2 -| VDAC1/122900317 [VDAC1]/122904870 [VDAC1]
HTRA2 -| 122902631 [CYC]/122902991 [CYC]/122904917 [CYC]
TRAP1 -| 122902631 [CYC]/122902991 [CYC]/122904917 [CYC]
APAF1 -> CASP9
PINK1 -/- PRKN
PRKN -/- MFN1/MFN2
Amyloid beta protein 40/Amyloid beta protein 42 -> PPID/122906109 [PPID]
Amyloid beta protein 40/Amyloid beta protein 42 -| HSD17B10/122894392 [HSD17B10]/122916941 [HSD17B10]
HSD17B10/122894392 [HSD17B10]/122916941 [HSD17B10] -> VDAC1 group (VDAC1, SLC25A4, SLC25A31, SLC25A5, SLC25A6, PPIF, VDAC2, VDAC3, 122900317 [VDAC1], 122904870 [VDAC1], 122916940 [SLC25A4S])
VDAC1 group -> 122902631 [CYC]/122902991 [CYC]/122904917 [CYC] (indirect effect)
PPID/122906109 [PPID] -> VDAC1 group
PARK7 -/- BCL2L1
BCL2L1 -/- BAX
BAX -> 122902631 [CYC]/122902991 [CYC]/122904917 [CYC] (indirect effect)
PRKN -/- BAX
TNF -> TNFRSF1A/TNFRSF1B
TNFRSF1A/TNFRSF1B -> DAXX
DAXX -> MAP3K5
MAP3K5 -> MAP2K3; MAP2K6 (phosphorylation)
MAP2K3 -> MAPK12 group (MAPK12, MAPK11, MAPK13, MAPK14) (phosphorylation)
MAP2K6 -> MAPK12 group (phosphorylation)
OPTN -/- MAP1LC3B/MAP1LC3A/MAP1LC3C
NEFL/122898894 [NEFL] -| KIF5A group (KIF5A, KIF5B, KIF5C, KLC1, KLC4, KLC3, KLC2)
the complex of TBK1 + TANK -> SMCR8 (phosphorylation)
the complex of TBK1 + TANK -/- SQSTM1
SQSTM1 -/- MAP1LC3B/MAP1LC3A/MAP1LC3C
RAB1A -/- C9orf72
C9orf72 -/- the complex of ULK1/ULK2/122906817 [ULK2] + ATG13 + ATG101
the complex of ULK1/ULK2/122906817 [ULK2] + ATG13 + ATG101 -> the complex of BECN1/BECN2 + PIK3R4 (phosphorylation)
AMBRA1 -> BECN1/BECN2 (phosphorylation)
HTT -| BECN1/BECN2
ATXN3 -/- BECN1/BECN2
ALS2 -/- RAB5A
ALS2 --- RAC1
PSEN1 -> GSK3B
GSK3B -| KIF5A group (phosphorylation)
NEFM -| KIF5A group
NEFH -| KIF5A group
MTOR -| ULK1/ULK2/122906817 [ULK2]
ATG101 -> RB1CC1 (phosphorylation)
the complex of BECN1/BECN2 + PIK3R4 + NRBF2 + PIK3C3 + ATG14 -> 1-Phosphatidyl-1D-myo-inositol 3-phosphate
1-Phosphatidyl-1D-myo-inositol 3-phosphate -> WIPI2/WIPI1; ZFYVE1
ATG2B/ATG2A --- WIPI2/WIPI1
Calcium cation -> PPP3CA group; CAPN1/CAPN2
CAPN1/CAPN2 -> CDK5R1
PPP3CA group -> GSK3B
GSK3B -> MAPT (phosphorylation)
MAPT -| TUBAL3 group (TUBAL3, TUBA1A, TUBA1B, TUBA8, 122892570 [TUBA], 122897974 [TUBA], 122902333 [TUBA], 122903183 [TUBA], 122903185 [TUBA], 122918800 [TUBA]); TUBB6 group (TUBB6, TUBB4A, TUBB, TUBB2A, TUBB1, TUBB4B, 122914643 [TUBB])
CALML3 group -> CAMK2D group (CAMK2D, CAMK2A, CAMK2G, CAMK2B)
CAMK2D group -> MAPT (phosphorylation)
CDK5R1 -> MAPT (phosphorylation)
PRNP -> GSK3B; CSNK2A2 group (CSNK2A2, CSNK2A1, CSNK2B, 122894389 [CSNK2B])
CSNK2A2 group -| KIF5A group (phosphorylation)
HTT -> MAPK10/MAPK8/MAPK9
MAPK10/MAPK8/MAPK9 -| KIF5A group (phosphorylation)
FZD7 group (FZD7, FZD1, FZD2, FZD3, FZD4, FZD8, FZD5, FZD6, FZD9, FZD10) -> DVL1/DVL2/DVL3
DVL1/DVL2/DVL3 -| GSK3B
GSK3B -| CTNNB1 (phosphorylation)
CDK5 -> MAPT (phosphorylation)
SOD1 -| DNAH3 group (DNAH3, DNAH5, DNAH7, DNAH10, DNAH11, DNAH17, DNAH2, DNAH9, DNAH8, DNAH12, DNAH1, DNAH6, DNALI1, DNAI1, DNAI2, DNAL1, DNAL4)
Amyloid beta protein 40/Amyloid beta protein 42 -> DKK2/DKK1/DKK4 (indirect effect)
DKK2/DKK1/DKK4 -| WNT1 group (WNT1, WNT2B, WNT2, WNT3, WNT3A, WNT4, WNT5B, WNT5A, WNT6, WNT7B, WNT7A, WNT9B, WNT9A, WNT10B, WNT10A, WNT11, WNT16)
WNT1 group -> the complex of LRP6/LRP5 + FZD7 group
NOX1/CYBB/NOX4 -> Superoxide
Superoxide -> RELA/NFKB1
RELA/NFKB1 => NOS2; PTGS2; TNF; IL6; IL1A/IL1B; CSF1
HRAS group (HRAS, KRAS, NRAS, 122899136 [NRAS]) -> ARAF/BRAF/RAF1
ARAF/BRAF/RAF1 -> MAP2K1/MAP2K2 (phosphorylation)
MAP2K1/MAP2K2 -> MAPK3/MAPK1 (phosphorylation)

Genes:
WNT2B (122900330): wingless-type MMTV integration site family, member 2 [K00182]
WNT2 (122905010): wingless-type MMTV integration site family, member 2 [K00182]
SDHA (122896387): succinate dehydrogenase [ubiquinone] flavoprotein subunit, mitochondrial isoform X1 [K00234; EC 1.3.5.1]
SDHB (122899501): succinate dehydrogenase [ubiquinone] iron-sulfur subunit, mitochondrial [K00235; EC 1.3.5.1]
122910054: succinate dehydrogenase (ubiquinone) cytochrome b560 subunit [K00236]
SDHC (122918379): succinate dehydrogenase cytochrome b560 subunit, mitochondrial [K00236]
SDHD (122912281): succinate dehydrogenase [ubiquinone] cytochrome b small subunit, mitochondrial isoform X1 [K00237]
WNT3 (122906111): wingless-type MMTV integration site family, member 3 [K00312]
WNT3A (122915172): wingless-type MMTV integration site family, member 3 [K00312]
WNT4 (122899549): wingless-type MMTV integration site family, member 4 [K00408]
122910115: cytochrome b-c1 complex subunit Rieske, mitochondrial-like [K00411; EC 7.1.1.8]
122911488: cytochrome b-c1 complex subunit Rieske, mitochondrial [K00411; EC 7.1.1.8]
CYTB (14841851): cytochrome b [K00412]
122904230: ubiquinol-cytochrome c reductase cytochrome c1 subunit [K00413]
122909454: ubiquinol-cytochrome c reductase core subunit 1 [K00414]
122895793: ubiquinol-cytochrome c reductase core subunit 2 [K00415]
122899923: ubiquinol-cytochrome c reductase subunit 6 [K00416]
122889565: ubiquinol-cytochrome c reductase subunit 7 [K00417]
122892438: ubiquinol-cytochrome c reductase subunit 7 [K00417]
122899957: ubiquinol-cytochrome c reductase subunit 7 [K00417]
122904422: ubiquinol-cytochrome c reductase subunit 7 [K00417]
122889942: ubiquinol-cytochrome c reductase subunit 8 [K00418]
122891839: ubiquinol-cytochrome c reductase subunit 8 [K00418]
122902031: ubiquinol-cytochrome c reductase subunit 9 [K00419]
122909942: ubiquinol-cytochrome c reductase subunit 10 [K00420]
GPX8 (122889545): probable glutathione peroxidase 8 isoform X1 [K00432; EC 1.11.1.9]
GPX3 (122893897): glutathione peroxidase 3 [K00432; EC 1.11.1.9]
GPX2 (122893953): glutathione peroxidase 2 [K00432; EC 1.11.1.9]
GPX7 (122899977): glutathione peroxidase 7 [K00432; EC 1.11.1.9]
GPX1 (122910663): glutathione peroxidase 1 [K00432; EC 1.11.1.9]
122914748: epididymal secretory glutathione peroxidase-like [K00432; EC 1.11.1.9]
GPX6 (122914764): glutathione peroxidase 6 [K00432; EC 1.11.1.9]
WNT5B (122892672): wingless-type MMTV integration site family, member 5 [K00444]
WNT5A (122909332): wingless-type MMTV integration site family, member 5 [K00444]
WNT6 (122901741): wingless-type MMTV integration site family, member 6 [K00445]
WNT7B (122891888): wingless-type MMTV integration site family, member 7 [K00572]
WNT7A (122909162): wingless-type MMTV integration site family, member 7 [K00572]
PIK3C3 (122902914): phosphatidylinositol 3-kinase catalytic subunit type 3 [K00914; EC 2.7.1.137]
WNT9B (122907313): wingless-type MMTV integration site family, member 9 [K01064]
WNT9A (122915177): wingless-type MMTV integration site family, member 9 [K01064]
PLCG1 (122916074): 1-phosphatidylinositol 4,5-bisphosphate phosphodiesterase gamma-1 isoform X1 [K01116; EC 3.1.4.11]
WNT10B (122891306): wingless-type MMTV integration site family, member 10 [K01357]
WNT10A (122902316): wingless-type MMTV integration site family, member 10 [K01357]
CAPN1 (122913101): calpain-1 catalytic subunit isoform X1 [K01367; EC 3.4.22.52]
WNT11 (122912568): wingless-type MMTV integration site family, member 11 [K01384]
WNT16 (122905021): wingless-type MMTV integration site family, member 16 [K01558]
APAF1 (122892476): apoptotic protease-activating factor 1 [K02084]
APC2 (122909947): adenomatous polyposis coli protein 2 isoform X1 [K02085]
APC (122916772): adenomatous polyposis coli protein isoform X1 [K02085]
CDK5 (122904179): cyclin-dependent-like kinase 5 [K02090; EC 2.7.11.22]
CTNNB1 (122908975): catenin beta-1 [K02105]
ATP8 (14841843): ATP synthase F0 subunit 8 [K02125]
ATP6 (14841844): ATP synthase F0 subunit 6 [K02126]
ATP5PB (122900323): ATP synthase F(0) complex subunit B1, mitochondrial [K02127]
ATP5MC2 (122891642): ATP synthase F(0) complex subunit C2, mitochondrial [K02128]
122896727: ATP synthase F(0) complex subunit C3, mitochondrial-like [K02128]
122896778: ATP synthase F(0) complex subunit C2, mitochondrial-like [K02128]
ATP5MC3 (122902615): ATP synthase F(0) complex subunit C3, mitochondrial [K02128]
ATP5MC1 (122906610): ATP synthase F(0) complex subunit C1, mitochondrial [K02128]
122908798: ATP synthase F(0) complex subunit C2, mitochondrial-like [K02128]
122896797: ATP synthase-coupling factor 6, mitochondrial [K02131]
122896839: ATP synthase-coupling factor 6, mitochondrial [K02131]
ATP5PF (122908364): ATP synthase-coupling factor 6, mitochondrial [K02131]
ATP5F1A (122902906): ATP synthase subunit alpha, mitochondrial [K02132]
ATP5F1B (122891405): ATP synthase subunit beta, mitochondrial [K02133; EC 7.1.2.2]
ATP5F1D (122909967): ATP synthase subunit delta, mitochondrial [K02134]
122901826: ATP synthase subunit epsilon, mitochondrial-like [K02135]
122904096: ATP synthase subunit epsilon, mitochondrial [K02135]
122906212: ATP synthase subunit epsilon, mitochondrial-like [K02135]
ATP5F1E (122915928): ATP synthase subunit epsilon, mitochondrial [K02135]
ATP5F1C (122890845): ATP synthase subunit gamma, mitochondrial isoform X1 [K02136]
ATP5PO (122908319): ATP synthase subunit O, mitochondrial [K02137]
122900900: ATP synthase subunit d, mitochondrial-like [K02138]
ATP5PD (122906004): ATP synthase subunit d, mitochondrial [K02138]
AXIN1 (122896100): axin 1 [K02157]
BAD (122913061): bcl2-associated agonist of cell death [K02158]
BAX (122911843): apoptosis regulator BAX [K02159]
BCL2 (122902835): apoptosis regulator Bcl-2 isoform X1 [K02161]
DKK2 (122889297): dickkopf 1/2/4 [K02165]
DKK1 (122898892): dickkopf 1/2/4 [K02165]
DKK4 (122919250): dickkopf 1/2/4 [K02165]
122891509: calmodulin-like [K02183]
CALML3 (122891793): calmodulin-like protein 3 [K02183]
CALML4 (122893865): calmodulin-like protein 4 [K02183]
CALM1 (122894399): calmodulin-1 [K02183]
CALML6 (122898670): calmodulin-like protein 6 [K02183]
CALM3 (122911918): calmodulin-3 [K02183]
CALM2 (122916371): calmodulin-2 [K02183]
CASP3 (122889990): caspase-3 [K02187; EC 3.4.22.56]
FZD2 (122906136): frizzled 2 [K02235]
COX1 (14841841): cytochrome c oxidase subunit I [K02256; EC 7.1.1.9]
COX2 (14841842): cytochrome c oxidase subunit II [K02261]
COX3 (14841845): cytochrome c oxidase subunit III [K02262]
122911162: cytochrome c oxidase subunit 4 [K02263]
122915598: cytochrome c oxidase subunit 4 [K02263]
122893690: cytochrome c oxidase subunit 5a [K02264]
122915687: cytochrome c oxidase subunit 5b [K02265]
122894239: cytochrome c oxidase subunit 6a [K02266]
122895433: cytochrome c oxidase subunit 6a [K02266]
122903357: cytochrome c oxidase subunit 6a [K02266]
122891980: cytochrome c oxidase subunit 6b [K02267]
122911559: cytochrome c oxidase subunit 6b [K02267]
122912869: cytochrome c oxidase subunit 6b [K02267]
122913938: cytochrome c oxidase subunit 6b [K02267]
122896390: cytochrome c oxidase subunit 6c [K02268]
122914073: cytochrome c oxidase subunit 6c [K02268]
122897493: cytochrome c oxidase subunit 7a [K02270]
122903450: cytochrome c oxidase subunit 7a [K02270]
122905394: cytochrome c oxidase subunit 7a [K02270]
122911585: cytochrome c oxidase subunit 7a [K02270]
COX7A2L (122915125): cytochrome c oxidase subunit 7a [K02270]
122889784: cytochrome c oxidase subunit 7b [K02271]
122897159: cytochrome c oxidase subunit 7b [K02271]
122900125: cytochrome c oxidase subunit 7b [K02271]
122897479: cytochrome c oxidase subunit 7c [K02272]
122910059: cytochrome c oxidase subunit 7c [K02272]
122917769: cytochrome c oxidase subunit 7c [K02272]
122914556: cytochrome c oxidase subunit 8 [K02273]
DAXX (122910778): death domain-associated protein 6 isoform X1 [K02308]
FZD3 (122889673): frizzled 3 [K02329]
DVL1 (122899331): segment polarity protein dishevelled [K02353]
DVL2 (122906684): segment polarity protein dishevelled [K02353]
DVL3 (122908751): segment polarity protein dishevelled [K02353]
FZD4 (122912512): frizzled 4 [K02354]
FADD (122913265): FAS-associated death domain protein isoform X1 [K02373]
FZD8 (122892086): frizzled 5/8 [K02375]
FZD5 (122902247): frizzled 5/8 [K02375]
FZD6 (122904381): frizzled 6 [K02376]
FZD7 (122902199): frizzled 1/7 [K02432]
FZD1 (122904799): frizzled 1/7 [K02432]
NFKB1 (122889330): nuclear factor NF-kappa-B p105 subunit isoform X1 [K02580]
PRKCA (122906063): protein kinase C alpha type [K02677; EC 2.7.11.13]
122905440: proteasome subunit alpha type-1-like [K02725; EC 3.4.25.1]
PSMA1 (122912744): proteasome subunit alpha type-1 [K02725; EC 3.4.25.1]
PSMA2 (122904639): proteasome subunit alpha type-2 [K02726; EC 3.4.25.1]
PSMA3 (122893781): proteasome subunit alpha type-3 [K02727; EC 3.4.25.1]
PSMA4 (122893455): proteasome subunit alpha type-4 [K02728; EC 3.4.25.1]
PSMA5 (122900289): proteasome subunit alpha type-5 [K02729; EC 3.4.25.1]
PSMA6 (122893169): proteasome subunit alpha type-6 [K02730; EC 3.4.25.1]
PSMA8 (122901943): LOW QUALITY PROTEIN: proteasome subunit alpha-type 8 [K02731; EC 3.4.25.1]
PSMA7 (122915916): proteasome subunit alpha type-7 [K02731; EC 3.4.25.1]
PSMB1 (122902455): proteasome subunit beta type-1 [K02732; EC 3.4.25.1]
PSMB2 (122899744): proteasome subunit beta type-2 [K02734; EC 3.4.25.1]
PSMB3 (122906316): proteasome subunit beta type-3 [K02735; EC 3.4.25.1]
PSMB4 (122900507): proteasome subunit beta type-4 isoform X1 [K02736; EC 3.4.25.1]
PSMB5 (122893551): proteasome subunit beta type-5 [K02737; EC 3.4.25.1]
PSMB6 (122907750): proteasome subunit beta type-6 [K02738; EC 3.4.25.1]
PSMB7 (122917262): proteasome subunit beta type-7 [K02739; EC 3.4.25.1]
HRAS (122913220): GTPase HRas isoform X1 [K02833]
FZD9 (122895396): frizzled 9/10 [K02842]
FZD10 (122901982): frizzled 9/10 [K02842]
122900613: ubiquitin-large subunit ribosomal protein L40e [K02927]
122901119: ubiquitin-large subunit ribosomal protein L40e [K02927]
UBA52 (122909577): ubiquitin-60S ribosomal protein L40 [K02927]
122907279: ubiquitin-small subunit ribosomal protein S27Ae [K02977]
122912786: ubiquitin-small subunit ribosomal protein S27Ae [K02977]
RPS27A (122916487): ubiquitin-40S ribosomal protein S27a [K02977]
PSMD2 (122908760): 26S proteasome non-ATPase regulatory subunit 2 [K03028]
PSMD4 (122900500): 26S proteasome non-ATPase regulatory subunit 4 [K03029]
PSMD14 (122902532): 26S proteasome non-ATPase regulatory subunit 14 isoform X1 [K03030]
PSMD8 (122911633): 26S proteasome non-ATPase regulatory subunit 8 [K03031]
PSMD1 (122902404): 26S proteasome non-ATPase regulatory subunit 1 [K03032]
PSMD3 (122906292): 26S proteasome non-ATPase regulatory subunit 3 [K03033]
PSMD12 (122906065): 26S proteasome non-ATPase regulatory subunit 12 [K03035]
PSMD11 (122906450): 26S proteasome non-ATPase regulatory subunit 11 [K03036]
PSMD6 (122909293): 26S proteasome non-ATPase regulatory subunit 6 [K03037]
PSMD7 (122911287): 26S proteasome non-ATPase regulatory subunit 7 [K03038]
PSMD13 (122913204): 26S proteasome non-ATPase regulatory subunit 13 isoform X1 [K03039]
PSMC2 (122904734): 26S proteasome regulatory subunit 7 [K03061]
PSMC1 (122893994): 26S proteasome regulatory subunit 4 [K03062]
122898887: 26S proteasome regulatory subunit 4-like [K03062]
122898006: 26S proteasome regulatory subunit 6B [K03063]
PSMC4 (122912030): 26S proteasome regulatory subunit 6B [K03063]
PSMC6 (122894431): 26S proteasome regulatory subunit 10B [K03064]
122914576: 26S proteasome regulatory subunit 10B-like [K03064]
PSMC3 (122912902): 26S proteasome regulatory subunit 6A [K03065]
PSMC5 (122906087): 26S proteasome regulatory subunit 8 [K03066]
LRP6 (122891913): low-density lipoprotein receptor-related protein 6 [K03068]
LRP5 (122913722): low-density lipoprotein receptor-related protein 5 [K03068]
FRAT1 (122898988): frequently rearranged in advanced T-cell lymphomas 1 [K03069]
GSK3B (122908538): glycogen synthase kinase-3 beta isoform X1 [K03083; EC 2.7.11.26]
FRAT2 (122900976): frequently rearranged in advanced T-cell lymphomas 2 [K03096]
CSNK2A2 (122911399): casein kinase II subunit alpha' [K03097; EC 2.7.11.1]
CSNK2A1 (122916185): casein kinase II subunit alpha [K03097; EC 2.7.11.1]
122894389: casein kinase II subunit beta-like [K03115]
CSNK2B (122911611): casein kinase II subunit beta isoform X1 [K03115]
TNF (122899945): tumor necrosis factor isoform X1 [K03156]
TNFRSF1A (122892505): tumor necrosis factor receptor superfamily member 1A [K03158]
TRAF2 (122917083): TNF receptor-associated factor 2 isoform X1 [K03173; EC 2.3.2.27]
UBA1 (122897476): ubiquitin-like modifier-activating enzyme 1 [K03178; EC 6.2.1.45]
WNT1 (122891308): wingless-type MMTV integration site family, member 1 [K03209]
EIF2S1 (122893967): eukaryotic translation initiation factor 2 subunit 1 [K03237]
CAT (122912833): catalase [K03781; EC 1.11.1.6]
CAPN2 (122918704): calpain-2 catalytic subunit [K03853; EC 3.4.22.53]
ND1 (14841852): NADH dehydrogenase subunit 1 [K03878; EC 7.1.1.2]
ND2 (14841840): NADH dehydrogenase subunit 2 [K03879; EC 7.1.1.2]
ND3 (14841846): NADH dehydrogenase subunit 3 [K03880; EC 7.1.1.2]
ND4 (14841848): NADH dehydrogenase subunit 4 [K03881; EC 7.1.1.2]
ND4L (14841847): NADH dehydrogenase subunit 4L [K03882; EC 7.1.1.2]
ND5 (14841849): NADH dehydrogenase subunit 5 [K03883; EC 7.1.1.2]
ND6 (14841850): NADH dehydrogenase subunit 6 [K03884; EC 7.1.1.2]
NDUFS1 (122902230): NADH-ubiquinone oxidoreductase 75 kDa subunit, mitochondrial [K03934; EC 7.1.1.2]
NDUFS2 (122918373): NADH dehydrogenase [ubiquinone] iron-sulfur protein 2, mitochondrial isoform X1 [K03935; EC 7.1.1.2]
NDUFS3 (122912907): NADH dehydrogenase [ubiquinone] iron-sulfur protein 3, mitochondrial [K03936; EC 7.1.1.2]
NDUFS4 (122894329): NADH dehydrogenase [ubiquinone] iron-sulfur protein 4, mitochondrial [K03937]
122897039: NADH dehydrogenase (ubiquinone) Fe-S protein 5 [K03938]
NDUFS5 (122899787): NADH dehydrogenase [ubiquinone] iron-sulfur protein 5 [K03938]
122906214: NADH dehydrogenase (ubiquinone) Fe-S protein 5 [K03938]
122908823: NADH dehydrogenase (ubiquinone) Fe-S protein 5 [K03938]
NDUFS6 (122896151): NADH dehydrogenase [ubiquinone] iron-sulfur protein 6, mitochondrial isoform X1 [K03939]
NDUFS7 (122909951): NADH dehydrogenase [ubiquinone] iron-sulfur protein 7, mitochondrial [K03940; EC 7.1.1.2]
NDUFS8 (122913199): NADH dehydrogenase [ubiquinone] iron-sulfur protein 8, mitochondrial isoform X1 [K03941; EC 7.1.1.2]
NDUFV1 (122913194): NADH dehydrogenase [ubiquinone] flavoprotein 1, mitochondrial [K03942; EC 7.1.1.2]
